Dimethylallyl diphosphate biosynthesis in Nostoc minutum NIES-26

Class: Isoprenoid biosynthesis. Proteins placed by automatic annotation (unreviewed entries).

Sub-pathway: dimethylallyl diphosphate from (2E)-4-hydroxy-3-methylbutenyl diphosphate
Step 1 of 1: 4-hydroxy-3-methylbut-2-enyl diphosphate reductase (EC 1.17.7.4). Genes: ispH (A6770_17280, A0A367REH0)
  isopentenyl diphosphate + 2 oxidized [2Fe-2S]-[ferredoxin] + H2O = (2E)-4-hydroxy-3-methylbut-2-enyl diphosphate + 2 reduced [2Fe-2S]-[ferredoxin] + 2 H(+) [RHEA:24488]
  dimethylallyl diphosphate + 2 oxidized [2Fe-2S]-[ferredoxin] + H2O = (2E)-4-hydroxy-3-methylbut-2-enyl diphosphate + 2 reduced [2Fe-2S]-[ferredoxin] + 2 H(+) [RHEA:24825]
